Isopentenyl diphosphate biosynthesis via DXP pathway in Sinobacterium caligoides

Class: Isoprenoid biosynthesis. Proteins placed by automatic annotation (unreviewed entries).

Sub-pathway: isopentenyl diphosphate from 1-deoxy-D-xylulose 5-phosphate
Step 1 of 6: 1-deoxy-D-xylulose-5-phosphate reductoisomerase (EC 1.1.1.267). Genes: dxr (EDC56_1465, A0A3N2DML1)
  2-C-methyl-D-erythritol 4-phosphate + NADP(+) = 1-deoxy-D-xylulose 5-phosphate + NADPH + H(+) [RHEA:13717]
Step 2 of 6: 2-C-methyl-D-erythritol 4-phosphate cytidylyltransferase (EC 2.7.7.60). Genes: ispD (EDC56_1449, A0A3N2DMI6)
  2-C-methyl-D-erythritol 4-phosphate + CTP + H(+) = 4-CDP-2-C-methyl-D-erythritol + diphosphate [RHEA:13429]
Step 3 of 6: 4-(cytidine 5'-diphospho)-2-C-methyl-D-erythritol kinase (EC 2.7.1.148). Genes: ispE (EDC56_1330, A0A3N2E0Z3)
  4-CDP-2-C-methyl-D-erythritol + ATP = 4-CDP-2-C-methyl-D-erythritol 2-phosphate + ADP + H(+) [RHEA:18437]
Step 4 of 6: 2-C-methyl-D-erythritol 2,4-cyclodiphosphate synthase (EC 4.6.1.12). Genes: ispF (EDC56_1448, A0A3N2DNX7)
  4-CDP-2-C-methyl-D-erythritol 2-phosphate = 2-C-methyl-D-erythritol 2,4-cyclic diphosphate + CMP [RHEA:23864]
Step 5 of 6: (E)-4-hydroxy-3-methylbut-2-enyl-diphosphate synthase (flavodoxin) (EC 1.17.7.3). Genes: ispG (EDC56_0696, A0A3N2DZG0)
  (2E)-4-hydroxy-3-methylbut-2-enyl diphosphate + oxidized [flavodoxin] + H2O + 2 H(+) = 2-C-methyl-D-erythritol 2,4-cyclic diphosphate + reduced [flavodoxin] [RHEA:43604]
Step 6 of 6: 4-hydroxy-3-methylbut-2-enyl diphosphate reductase (EC 1.17.7.4). Genes: ispH (EDC56_3891, A0A3N2D524)
  dimethylallyl diphosphate + 2 oxidized [2Fe-2S]-[ferredoxin] + H2O = (2E)-4-hydroxy-3-methylbut-2-enyl diphosphate + 2 reduced [2Fe-2S]-[ferredoxin] + 2 H(+) [RHEA:24825]
  isopentenyl diphosphate + 2 oxidized [2Fe-2S]-[ferredoxin] + H2O = (2E)-4-hydroxy-3-methylbut-2-enyl diphosphate + 2 reduced [2Fe-2S]-[ferredoxin] + 2 H(+) [RHEA:24488]
